Pathway: Ubiquitin mediated proteolysis - Acanthopagrus latus (yellowfin seabream)
KEGG pathway alat04120
Organism: Acanthopagrus latus (yellowfin seabream) (Eukaryotes > Animals > Fishes > other Teleostei)
Genes are placed on KEGG's reference pathway by orthology. The organism may not use every step.
Class: Genetic Information Processing > Folding, sorting and degradation

Protein ubiquitination plays an important role in eukaryotic cellular processes. It mainly functions as a signal for 26S proteasome dependent protein degradation. The addition of ubiquitin to proteins being degraded is performed by a reaction cascade consisting of three enzymes, named E1 (ubiquitin activating enzyme), E2 (ubiquitin conjugating enzyme), and E3 (ubiquitin ligase). Each E3 has specificity to its substrate, or proteins to be targeted by ubiquitination. Many E3s are discovered in eukaryotes and they are classified into four types: HECT type, U-box type, single RING-finger type, and multi-subunit RING-finger type. Multi-subunit RING-finger E3s are exemplified by cullin-Rbx E3s and APC/C. They consist of a RING-finger-containing subunit (RBX1 or RBX2) that functions to bind E2s, a scaffold-like cullin molecule, adaptor proteins, and a target recognizing subunit that binds substrates.

Genes:
- 119011783: ubiquitin-conjugating enzyme E2 R1-like [K02207; EC 2.3.2.23]
- ube2r2 (119021949): ubiquitin-conjugating enzyme E2 R2 [K02207; EC 2.3.2.23]
- cdc34a (119028773): cell division cycle 34 homolog (S. cerevisiae) a [K02207; EC 2.3.2.23]
- 119011161: ubiquitin-60S ribosomal protein L40-like [K02927]
- 119028419: ubiquitin-60S ribosomal protein L40 [K02927]
- rps27a (119033106): ubiquitin-40S ribosomal protein S27a [K02977]
- skp1 (119031719): S-phase kinase-associated protein 1 [K03094]
- traf6 (119017781): TNF receptor-associated factor 6 [K03175; EC 2.3.2.27]
- uba7 (119021373): ubiquitin-like modifier-activating enzyme 1 [K03178; EC 6.2.1.45]
- uba1 (119022705): ubiquitin-like modifier-activating enzyme 1 [K03178; EC 6.2.1.45]
- 119009067: cullin-1 [K03347]
- anapc1 (119033846): anaphase-promoting complex subunit 1 [K03348]
- anapc2 (119013546): anaphase-promoting complex subunit 2 [K03349]
- cdc27 (119014400): cell division cycle protein 27 homolog isoform X1 [K03350]
- anapc4 (119028465): anaphase-promoting complex subunit 4 isoform X1 [K03351]
- anapc5 (119020097): anaphase-promoting complex subunit 5 [K03352]
- cdc16 (119025775): cell division cycle protein 16 homolog [K03353]
- anapc7 (119019438): anaphase-promoting complex subunit 7 isoform X1 [K03354]
- cdc23 (119031413): cell division cycle protein 23 homolog [K03355]
- anapc10 (119026908): anaphase-promoting complex subunit 10 [K03357]
- anapc11 (119017679): anaphase-promoting complex subunit 11 isoform X1 [K03358]
- cdc26 (119029557): anaphase-promoting complex subunit CDC26 [K03359]
- fbxw11a (119007978): F-box/WD repeat-containing protein 11a isoform X1 [K03362]
- cdc20 (119011886): cell division cycle protein 20 homolog [K03363]
- 119020009: cell division cycle protein 20 homolog B-like isoform X1 [K03363]
- fzr1b (119010756): fizzy-related protein homolog [K03364]
- 119010889: fizzy-related protein homolog [K03364]
- 119029173: fizzy-related protein homolog [K03364]
- rbx1 (119013730): E3 ubiquitin-protein ligase RBX1 [K03868; EC 2.3.2.32]
- 119011121: cullin-3-like [K03869]
- cul3b (119013116): cullin-3b isoform X1 [K03869]
- cul2 (119008727): cullin-2 [K03870]
- vhl (119021920): von Hippel-Lindau disease tumor suppressor [K03871]
- eloca (119009143): elongin C paralog a [K03872]
- 119009670: elongin-B-like [K03873]
- elob (119013355): elongin-B isoform X1 [K03873]
- skp2 (119029939): S-phase kinase-associated protein 2 isoform X1 [K03875]
- siah1 (119024721): E3 ubiquitin-protein ligase Siah1 [K04506; EC 2.3.2.27]
- 119019571: ubiquitin-conjugating enzyme E2 L3-like [K04552; EC 2.3.2.23]
- ube2l3a (119030256): ubiquitin-conjugating enzyme E2 L3a [K04552; EC 2.3.2.23]
- ube2j2 (119021295): ubiquitin-conjugating enzyme E2 J2 [K04554; EC 2.3.2.23]
- ube2g2 (119026298): ubiquitin-conjugating enzyme E2 G2 isoform X1 [K04555; EC 2.3.2.23]
- prkn (119033279): E3 ubiquitin-protein ligase parkin [K04556; EC 2.3.2.31]
- ube2ka (119007958): ubiquitin-conjugating enzyme E2Ka (UBC1 homolog, yeast) [K04649; EC 2.3.2.23]
- ube2kb (119020028): ubiquitin-conjugating enzyme E2Kb (UBC1 homolog, yeast) isoform X1 [K04649; EC 2.3.2.23]
- smurf2 (119014273): E3 ubiquitin-protein ligase SMURF2 isoform X1 [K04678; EC 2.3.2.26]
- smurf1 (119014286): E3 ubiquitin-protein ligase SMURF1 isoform X1 [K04678; EC 2.3.2.26]
- 119023193: E3 ubiquitin-protein ligase SMURF2-like [K04678; EC 2.3.2.26]
- socs1a (119014743): suppressor of cytokine signaling 1a [K04694]
- 119027570: suppressor of cytokine signaling 1-like isoform X1 [K04694]
- 119009445: suppressor of cytokine signaling 3-like [K04696]
- socs3a (119013904): suppressor of cytokine signaling 3a [K04696]
- 119018096: E3 SUMO-protein ligase PIAS1-like isoform X1 [K04706; EC 2.3.2.-]
- pias1b (119024204): E3 SUMO-protein ligase PIAS1 [K04706; EC 2.3.2.-]
- cbl (119009562): E3 ubiquitin-protein ligase CBL [K04707; EC 2.3.2.27]
- 119031157: E3 ubiquitin-protein ligase CBL-like [K04707; EC 2.3.2.27]
- xiap (119007067): E3 ubiquitin-protein ligase XIAP [K04725; EC 2.3.2.27]
- wwp2 (119024926): NEDD4-like E3 ubiquitin-protein ligase WWP2 isoform X1 [K05630; EC 2.3.2.26]
- itcha (119021293): itchy E3 ubiquitin protein ligase a [K05632; EC 2.3.2.26]
- itchb (119022197): itchy E3 ubiquitin protein ligase b [K05632; EC 2.3.2.26]
- 119008548: NEDD4-like E3 ubiquitin-protein ligase WWP1 isoform X1 [K05633; EC 2.3.2.26]
- mdm2 (119032385): E3 ubiquitin-protein ligase Mdm2 [K06643; EC 2.3.2.27]
- ube2c (119020440): ubiquitin-conjugating enzyme E2 C [K06688; EC 2.3.2.23]
- 119005056: ubiquitin-conjugating enzyme E2 D3-like [K06689; EC 2.3.2.23]
- ube2d2 (119006993): ubiquitin-conjugating enzyme E2 D2 isoform X1 [K06689; EC 2.3.2.23]
- 119007556: ubiquitin-conjugating enzyme E2 2-like [K06689; EC 2.3.2.23]
- ube2d1b (119009655): ubiquitin-conjugating enzyme E2 D1b [K06689; EC 2.3.2.23]
- ube2d4 (119019336): ubiquitin-conjugating enzyme E2 D4 [K06689; EC 2.3.2.23]
- 119033408: ubiquitin-conjugating enzyme E2 D2-like [K06689; EC 2.3.2.23]
- 119019530: rho-related BTB domain-containing protein 2-like isoform X1 [K07868]
- rhobtb4 (119019827): rho related BTB domain containing 4 isoform X1 [K07868]
- 119015521: E3 ubiquitin-protein ligase Midline-1-like [K08285; EC 2.3.2.27]
- mid1 (119026416): E3 ubiquitin-protein ligase Midline-1 isoform X1 [K08285; EC 2.3.2.27]
- ubc (119030449): polyubiquitin-C isoform X1 [K08770]
- ubb (119031700): LOW QUALITY PROTEIN: polyubiquitin-B [K08770]
- stub1 (119009523): E3 ubiquitin-protein ligase CHIP [K09561; EC 2.3.2.27]
- fbxo2 (119021308): F-box only protein 2 isoform X1 [K10099]
- ddb2 (119024438): DNA damage-binding protein 2 isoform X1 [K10140]
- cop1 (119011407): E3 ubiquitin-protein ligase COP1 [K10143; EC 2.3.2.27]
- rchy1 (119020194): RING finger and CHY zinc finger domain-containing protein 1 [K10144; EC 2.3.2.27]
- fbxw7 (119020546): F-box/WD repeat-containing protein 7 isoform X1 [K10260]
- 119026829: F-box/WD repeat-containing protein 7-like isoform X1 [K10260]
- fbxw8 (119018980): F-box/WD repeat-containing protein 8 isoform X1 [K10264]
- fbxo4 (119019131): F-box only protein 4 isoform X1 [K10291]
- si:rp71-68n21.9 (119026311): kelch-like protein 9 [K10447]
- klhl13 (119031372): kelch-like protein 13 isoform X1 [K10447]
- keap1a (119004713): kelch-like ECH-associated protein 1A [K10456]
- keap1b (119021657): kelch-like ECH-associated protein 1B [K10456]
- ercc8 (119019965): DNA excision repair protein ERCC-8 isoform X1 [K10570]
- det1 (119025047): DET1 homolog [K10571]
- ube2a (119007924): ubiquitin-conjugating enzyme E2 A isoform X1 [K10573; EC 2.3.2.23]
- ube2al (119026459): ubiquitin conjugating enzyme E2 A, like [K10573; EC 2.3.2.23]
- ube2b (119031245): ubiquitin-conjugating enzyme E2 B [K10574; EC 2.3.2.23]
- 119020241: ubiquitin-conjugating enzyme E2 G1-like [K10575; EC 2.3.2.23]
- ube2g1b (119030412): ubiquitin-conjugating enzyme E2G 1b [K10575; EC 2.3.2.23]
- ube2g1a (119031537): ubiquitin-conjugating enzyme E2 G1a [K10575; EC 2.3.2.23]
- 119023972: ubiquitin-conjugating enzyme E2 H-like [K10576; EC 2.3.2.23]
- ube2h (119032605): ubiquitin-conjugating enzyme E2 H [K10576; EC 2.3.2.23]
- 119009782: SUMO-conjugating enzyme UBC9-B [K10577]
- 119013537: SUMO-conjugating enzyme UBC9-like [K10577]
- ube2j1 (119012646): ubiquitin-conjugating enzyme E2 J1 [K10578; EC 2.3.2.23]
- ube2m (119014672): NEDD8-conjugating enzyme Ubc12 [K10579; EC 2.3.2.34]
- ube2na (119024093): ubiquitin-conjugating enzyme E2Na [K10580; EC 2.3.2.23]
- ube2nb (119032627): ubiquitin-conjugating enzyme E2Nb isoform X1 [K10580; EC 2.3.2.23]
- ube2o (119026421): (E3-independent) E2 ubiquitin-conjugating enzyme UBE2O isoform X1 [K10581; EC 2.3.2.24]
- ube2ql1 (119017116): ubiquitin-conjugating enzyme E2Q-like protein 1 [K10582; EC 2.3.2.23]
- 119018021: ubiquitin-conjugating enzyme E2 Q2-like [K10582; EC 2.3.2.23]
- 119024541: ubiquitin-conjugating enzyme E2 Q2-like isoform X1 [K10582; EC 2.3.2.23]
- ube2s (119006689): ubiquitin-conjugating enzyme E2 S [K10583; EC 2.3.2.23]
- ube2z (119013368): ubiquitin-conjugating enzyme E2 Z [K10585; EC 2.3.2.23]
- birc6 (119033072): baculoviral IAP repeat-containing protein 6 isoform X1 [K10586; EC 2.3.2.23]
- 119015430: ubiquitin-protein ligase E3A [K10587; EC 2.3.2.26]
- ube3a (119028938): ubiquitin-protein ligase E3A [K10587; EC 2.3.2.26]
- ube3b (119018955): ubiquitin-protein ligase E3B [K10588; EC 2.3.2.26]
- ube3c (119008395): ubiquitin-protein ligase E3C [K10589; EC 2.3.2.26]
- trip12 (119009307): E3 ubiquitin-protein ligase TRIP12 isoform X1 [K10590; EC 2.3.2.26]
- nedd4a (119018038): E3 ubiquitin-protein ligase NEDD4a isoform X1 [K10591; EC 2.3.2.26]
- huwe1 (119023473): E3 ubiquitin-protein ligase HUWE1 isoform X1 [K10592; EC 2.3.2.26]
- ubr5 (119005888): E3 ubiquitin-protein ligase UBR5 isoform X1 [K10593; EC 2.3.2.26]
- herc1 (119018363): probable E3 ubiquitin-protein ligase HERC1 isoform X1 [K10594; EC 2.3.2.26]
- 119029585: probable E3 ubiquitin-protein ligase HERC1 isoform X1 [K10594; EC 2.3.2.26]
- herc2 (119028615): E3 ubiquitin-protein ligase HERC2 isoform X1 [K10595; EC 2.3.2.26]
- ube4a (119008670): ubiquitin conjugation factor E4 A isoform X1 [K10596; EC 2.3.2.27]
- ube4b (119022398): ubiquitin conjugation factor E4 B isoform X1 [K10597; EC 2.3.2.27]
- ppil2 (119019378): RING-type E3 ubiquitin-protein ligase PPIL2 isoform X1 [K10598; EC 5.2.1.8]
- prpf19 (119007816): pre-mRNA-processing factor 19 [K10599; EC 2.3.2.27]
- ubox5 (119019573): RING finger protein 37 isoform X1 [K10600; EC 2.3.2.27]
- syvn1 (119007652): E3 ubiquitin-protein ligase synoviolin [K10601; EC 2.3.2.27]
- 119006157: E3 ubiquitin-protein ligase NHLRC1-like [K10602; EC 2.3.2.27]
- aire (119011372): autoimmune regulator isoform X1 [K10603]
- mgrn1b (119014347): E3 ubiquitin-protein ligase MGRN1b isoform X1 [K10604; EC 2.3.2.27]
- 119009908: breast cancer type 1 susceptibility protein homolog isoform X1 [K10605; EC 2.3.2.27]
- fancl (119033255): E3 ubiquitin-protein ligase FANCL isoform X1 [K10606; EC 2.3.2.27]
- trim32 (119030207): E3 ubiquitin-protein ligase TRIM32 [K10607; EC 2.3.2.27]
- trim37 (119031099): E3 ubiquitin-protein ligase TRIM37 [K10608; EC 2.3.2.27]
- cul4b (119006978): cullin-4B [K10609]
- cul4a (119018494): cullin-4A isoform X1 [K10609]
- ddb1 (119018020): DNA damage-binding protein 1 [K10610]
- rnf7 (119012610): RING-box protein 2 [K10611]
- 119012748: cullin-5-like isoform X1 [K10612]
- cul5b (119031798): cullin-5 isoform X1 [K10612]
- 119024304: probable E3 ubiquitin-protein ligase HERC3 isoform X1 [K10614; EC 2.3.2.26]
- 119024305: probable E3 ubiquitin-protein ligase HERC3 isoform X1 [K10614; EC 2.3.2.26]
- herc3 (119024734): probable E3 ubiquitin-protein ligase HERC3 [K10614; EC 2.3.2.26]
- herc4 (119033551): probable E3 ubiquitin-protein ligase HERC4 [K10615; EC 2.3.2.26]
- sae1 (119031789): SUMO-activating enzyme subunit 1 [K10684; EC 6.2.1.45]
- uba2 (119024660): SUMO-activating enzyme subunit 2 [K10685; EC 6.2.1.45]
- uba3 (119021901): NEDD8-activating enzyme E1 catalytic subunit isoform X1 [K10686; EC 6.2.1.64]
- 119022861: NEDD8-activating enzyme E1 catalytic subunit-like isoform X1 [K10686; EC 6.2.1.64]
- ube2f (119025766): NEDD8-conjugating enzyme UBE2F isoform X1 [K10687; EC 2.3.2.34]
- flj11011l (119008846): probable ubiquitin-conjugating enzyme E2 W-B isoform X1 [K10688; EC 2.3.2.23, 2.3.2.25]
- uba6 (119024052): ubiquitin-like modifier-activating enzyme 6 [K10699; EC 6.2.1.45]
- anapc13 (119023842): anaphase-promoting complex subunit 13 [K12456]
- nedd4l (119030393): E3 ubiquitin-protein ligase NEDD4-like isoform X1 [K13305; EC 2.3.2.26]
- birc2 (119030723): baculoviral IAP repeat-containing protein 2 [K16060]
- birc7 (119022870): baculoviral IAP repeat-containing protein 7 isoform X1 [K16061]
- pias2 (119019257): E3 SUMO-protein ligase PIAS2 isoform X1 [K16063; EC 2.3.2.-]
- pias4a (119028633): E3 SUMO-protein ligase PIAS4-A [K16065; EC 2.3.2.27]
- 119005379: ubiquitin-conjugating enzyme E2 E1-like isoform X1 [K20217; EC 2.3.2.23]
- 119005381: ubiquitin-conjugating enzyme E2 E2 [K20217; EC 2.3.2.23]
- ube2e1 (119016660): ubiquitin-conjugating enzyme E2 E1 isoform X1 [K20217; EC 2.3.2.23]
- 119016783: ubiquitin-conjugating enzyme E2 E2-like [K20217; EC 2.3.2.23]
- cblb (119031754): E3 ubiquitin-protein ligase CBL-B-B isoform X1 [K22517; EC 2.3.2.27]
- cblc (119005449): E3 ubiquitin-protein ligase CBL-C isoform X1 [K22518; EC 2.3.2.27]
- anapc15 (119033464): anaphase-promoting complex subunit 15 isoform X1 [K25228]
- anapc16 (119009409): anaphase-promoting complex subunit 16 [K25229]
